Nucleotide metabolism > purines > catabolism > urate oxidase (UOX)
Ceratophyllum demersum, MapMan bin assignment (PLAZA 5.0)

Identifier: 6.1.5.5
Parent bin: Nucleotide metabolism > purines > catabolism

Genes assigned to this bin (1):
- CDE02G2990
